Pathway: Vitamin B6 metabolism - Streptomyces albireticuli
KEGG pathway salj00750
Organism: Streptomyces albireticuli (Prokaryotes > Bacteria > Actinomycetota > Streptomyces)
Derived from the reference map by orthology, which does not show that the pathway is active here.
Class: Metabolism > Metabolism of cofactors and vitamins

Reactions:
* 2-Oxo-3-hydroxy-4-phosphobutanoate <=> O-Phospho-4-hydroxy-L-threonine. O-Phospho-4-hydroxy-L-threonine + 2-Oxoglutarate <=> 2-Oxo-3-hydroxy-4-phosphobutanoate + L-Glutamate (R05085, EC 2.6.1.52). Catalysed by phosphoserine aminotransferase: serC (SMD11_2785).
* Pyridoxine phosphate => Pyridoxal phosphate. Pyridoxine phosphate + Oxygen <=> Hydrogen peroxide + Pyridoxal phosphate (R00278, EC 1.4.3.5). Catalysed by pyridoxamine 5'-phosphate oxidase: pdxH (SMD11_2771).
* D-Ribose 5-phosphate + D-Glyceraldehyde 3-phosphate + L-Glutamine => Pyridoxal phosphate. D-Ribose 5-phosphate + D-Glyceraldehyde 3-phosphate + L-Glutamine <=> Pyridoxal phosphate + L-Glutamate + 3 H2O + Orthophosphate (R10089, EC 4.3.3.6). Catalysed by pyridoxal 5'-phosphate synthase pdxS subunit: pdxS (SMD11_5511); pyridoxal 5'-phosphate synthase pdxT subunit: pdxT (SMD11_5512).
* O-Phospho-4-hydroxy-L-threonine => 4-Hydroxy-L-threonine. O-Phospho-4-hydroxy-L-threonine + H2O <=> 4-Hydroxy-L-threonine + Orthophosphate (R05086, EC 4.2.3.1). Catalysed by threonine synthase: thrC (SMD11_2222), thrC (SMD11_2840).
* Pyridoxine <=> Pyridoxal. Pyridoxine + Oxygen <=> Pyridoxal + Hydrogen peroxide (R01711, EC 1.4.3.5). Catalysed by pyridoxamine 5'-phosphate oxidase: pdxH.
* Pyridoxamine phosphate => Pyridoxal phosphate. Pyridoxamine phosphate + H2O + Oxygen <=> Pyridoxal phosphate + Ammonia + Hydrogen peroxide (R00277, EC 1.4.3.5). Catalysed by pyridoxamine 5'-phosphate oxidase: pdxH.
* Pyridoxamine <=> Pyridoxal. Pyridoxamine + H2O + Oxygen <=> Pyridoxal + Ammonia + Hydrogen peroxide (R01710, EC 1.4.3.5). Catalysed by pyridoxamine 5'-phosphate oxidase: pdxH.

Modules complete in this genome:
* Pyridoxal phosphate biosynthesis, R5P + glyceraldehyde-3P + glutamine => pyridoxal-P (M00916)
